# RNA polymerase - Asticcacaulis sp. ZE23SCel15
KEGG pathway asti03020
Organism: Asticcacaulis sp. ZE23SCel15 (Prokaryotes > Bacteria > Alphaproteobacteria > Asticcacaulis)
Projected from a reference pathway through KEGG orthologs, so not all of it need apply to this organism.
Class: Genetic Information Processing > Transcription

Genes
- rpoB (Q1W73_12255): DNA-directed RNA polymerase subunit beta [K03043; EC 2.7.7.6]
- rpoC (Q1W73_12260): DNA-directed RNA polymerase subunit beta' [K03046; EC 2.7.7.6]
- Q1W73_10865: DNA-directed RNA polymerase subunit alpha [K03040; EC 2.7.7.6]
- rpoZ (Q1W73_12370): DNA-directed RNA polymerase subunit omega [K03060; EC 2.7.7.6]
